EMBL GEMs Ruania albidiflava DSM 18029: Methionine Metabolism
Organism: Ruania albidiflava DSM 18029
12 reactions and 12 genes.
The model file names no subsystems; reactions are grouped by the subsystem or pathway that their identifiers have in BiGG, VMH, KEGG or MetaCyc, so a group may be only a fragment of its pathway.

reaction | equation | compartment | EC | gene rule | PMID
Homoserine O trans acetylase | Acetyl-CoA + L-Homoserine <=> CoA + O Acetyl L homoserine | cytosol | 2.3.1.31 | WP_022919518.1 or WP_084481104.1 | -
Metb1 | L-Cysteine + O Acetyl L homoserine => Acetate + L-Cystathionine + H+ | cytosol | 2.5.1.48 | - | -
Cystathionine b-lyase | L-Cystathionine + H2O => L-Homocysteine + Ammonium + Pyruvate | cytosol | 4.4.1.8 | WP_022916959.1 or WP_084481089.1 | -
Adenosylhomocysteinase | S-Adenosyl-L-homocysteine + H2O <=> Adenosine + L-Homocysteine | cytosol | 3.3.1.1 | WP_022918157.1 | -
Homocysteine S-methyltransferase | S-Adenosyl-L-methionine + L-Homocysteine => S-Adenosyl-L-homocysteine + H+ + L-Methionine | cytosol | 2.1.1.10 | WP_022918658.1 | -
Cytosine 5 methyltransferase | S-Adenosyl-L-methionine + Cytosine <=> S-Adenosyl-L-homocysteine + H+ + 5-Methylcytosine | cytosol | 2.1.1.37 | - | -
Methionine adenosyltransferase | ATP + H2O + L-Methionine => S-Adenosyl-L-methionine + Phosphate + Diphosphate | cytosol | 2.5.1.6 | WP_051154618.1 | -
Methionine oxidation (spontaneous) | Hydrogen peroxide + L-Methionine => H2O + L-Methionine Sulfoxide | cytosol | - | none (spontaneous) | -
L-methionine-S-oxide reductase | L-Methionine Sulfoxide + Reduced thioredoxin => H2O + L-Methionine + Oxidized thioredoxin | cytosol | 1.8.4.14 | (WP_022919136.1 and WP_084481130.1) or (WP_022919383.1 and WP_084481130.1) | -
Methionine oxidation 2 (spontaneous) | Hydrogen peroxide + L-Methionine => H2O + L-methionine-R-sulfoxide | cytosol | - | none (spontaneous) | -
L-methionine-R-sulfoxide reductase | L-methionine-R-sulfoxide + Reduced thioredoxin => H2O + L-Methionine + Oxidized thioredoxin | cytosol | 1.8.4.14 | WP_022917020.1 | -
Methionine synthase | 5-Methyltetrahydrofolate + L-Homocysteine => H+ + L-Methionine + 5,6,7,8-Tetrahydrofolate | cytosol | 2.1.1.13 | WP_022916512.1 | -